# Terpenoid backbone biosynthesis - Bacillus velezensis YAU B9601-Y2
KEGG pathway bya00900
Organism: Bacillus velezensis YAU B9601-Y2 (Prokaryotes > Bacteria > Bacilli > Bacillus)
Projected from a reference pathway through KEGG orthologs, so not all of it need apply to this organism.
Class: Metabolism > Metabolism of terpenoids and polyketides

C5 isoprenoid biosynthesis, non-mevalonate pathway (module M00096, complete in this genome)
(1) D-Glyceraldehyde 3-phosphate + Pyruvate <=> 1-Deoxy-D-xylulose 5-phosphate. Pyruvate + D-Glyceraldehyde 3-phosphate <=> 1-Deoxy-D-xylulose 5-phosphate + CO2 (R05636, EC 2.2.1.7). Catalysed by 1-deoxy-D-xylulose-5-phosphate synthase: dxs (BANAU_2413).
(2) 1-Deoxy-D-xylulose 5-phosphate => 2-C-Methyl-D-erythritol 4-phosphate. 2-C-Methyl-D-erythritol 4-phosphate + NADP+ <=> 1-Deoxy-D-xylulose 5-phosphate + NADPH + H+ (R05688, EC 1.1.1.267). Catalysed by 1-deoxy-D-xylulose-5-phosphate reductoisomerase: dxr (BANAU_1609).
(3) 2-C-Methyl-D-erythritol 4-phosphate => 4-(Cytidine 5'-diphospho)-2-C-methyl-D-erythritol. 2-C-Methyl-D-erythritol 4-phosphate + CTP <=> 4-(Cytidine 5'-diphospho)-2-C-methyl-D-erythritol + Diphosphate (R05633, EC 2.7.7.60). Catalysed by 2-C-methyl-D-erythritol 4-phosphate cytidylyltransferase: ispD (BANAU_0089).
(4) 4-(Cytidine 5'-diphospho)-2-C-methyl-D-erythritol => 2-Phospho-4-(cytidine 5'-diphospho)-2-C-methyl-D-erythritol. 4-(Cytidine 5'-diphospho)-2-C-methyl-D-erythritol + ATP <=> 2-Phospho-4-(cytidine 5'-diphospho)-2-C-methyl-D-erythritol + ADP (R05634, EC 2.7.1.148). Catalysed by 4-diphosphocytidyl-2-C-methyl-D-erythritol kinase: ipk (BANAU_0046).
(5) 2-Phospho-4-(cytidine 5'-diphospho)-2-C-methyl-D-erythritol => 2-C-Methyl-D-erythritol 2,4-cyclodiphosphate. 2-Phospho-4-(cytidine 5'-diphospho)-2-C-methyl-D-erythritol <=> 2-C-Methyl-D-erythritol 2,4-cyclodiphosphate + CMP (R05637, EC 4.6.1.12). Catalysed by 2-C-methyl-D-erythritol 2,4-cyclodiphosphate synthase: ispF (BANAU_0090).
(6) 2-C-Methyl-D-erythritol 2,4-cyclodiphosphate => 1-Hydroxy-2-methyl-2-butenyl 4-diphosphate. 2-C-Methyl-D-erythritol 2,4-cyclodiphosphate + 2 Reduced ferredoxin <=> 1-Hydroxy-2-methyl-2-butenyl 4-diphosphate + H2O + 2 Oxidized ferredoxin (R08689, EC 1.17.7.1). Catalysed by (E)-4-hydroxy-3-methylbut-2-enyl-diphosphate synthase: ispG (BANAU_2488). Alternatively: 1-Hydroxy-2-methyl-2-butenyl 4-diphosphate + H2O + Oxidized flavodoxin <=> 2-C-Methyl-D-erythritol 2,4-cyclodiphosphate + Reduced flavodoxin (R10859, EC 1.17.7.3). Catalysed by (E)-4-hydroxy-3-methylbut-2-enyl-diphosphate synthase: ispG.
(7) 1-Hydroxy-2-methyl-2-butenyl 4-diphosphate => Isopentenyl diphosphate. 1-Hydroxy-2-methyl-2-butenyl 4-diphosphate + 2 Reduced ferredoxin + 2 H+ <=> Isopentenyl diphosphate + 2 Oxidized ferredoxin + H2O (R05884, EC 1.17.7.4). Catalysed by 4-hydroxy-3-methylbut-2-en-1-yl diphosphate reductase: ispH (BANAU_2497).
(8) Isopentenyl diphosphate <=> Dimethylallyl diphosphate (R01123, EC 5.3.3.2). Catalysed by isopentenyl-diphosphate Delta-isomerase: fni (BANAU_2254).

C10-C20 isoprenoid biosynthesis, bacteria (module M00364, complete in this genome)
(1) Dimethylallyl diphosphate + Isopentenyl diphosphate => Geranyl diphosphate. Dimethylallyl diphosphate + Isopentenyl diphosphate <=> Diphosphate + Geranyl diphosphate (R01658, EC 2.5.1.1). Catalysed by geranylgeranyl diphosphate synthase, type II: yqiD (BANAU_2414).
(2) Geranyl diphosphate + Isopentenyl diphosphate => trans,trans-Farnesyl diphosphate. Geranyl diphosphate + Isopentenyl diphosphate <=> Diphosphate + trans,trans-Farnesyl diphosphate (R02003, EC 2.5.1.10). Catalysed by geranylgeranyl diphosphate synthase, type II: yqiD.
(3) trans,trans-Farnesyl diphosphate + Isopentenyl diphosphate => Geranylgeranyl diphosphate. trans,trans-Farnesyl diphosphate + Isopentenyl diphosphate <=> Diphosphate + Geranylgeranyl diphosphate (R02061, EC 2.5.1.29). Catalysed by geranylgeranyl diphosphate synthase, type II: yqiD.

Further reactions
- Acetyl-CoA <=> Acetoacetyl-CoA. 2 Acetyl-CoA <=> CoA + Acetoacetyl-CoA (R00238, EC 2.3.1.9). Catalysed by acetyl-CoA C-acetyltransferase: mmgA (BANAU_2397), yhfS (BANAU_0957).
- trans-Anhydromevalonate 5-phosphate => Isopentenyl phosphate. trans-Anhydromevalonate 5-phosphate <=> Isopentenyl phosphate + CO2 (R12895, EC 4.1.1.126). Catalysed by flavin prenyltransferase: yclB (BANAU_0317).
- 1-Hydroxy-2-methyl-2-butenyl 4-diphosphate => Dimethylallyl diphosphate. Dimethylallyl diphosphate + 2 Oxidized ferredoxin + H2O <=> 1-Hydroxy-2-methyl-2-butenyl 4-diphosphate + 2 Reduced ferredoxin + 2 H+ (R08210, EC 1.17.7.4). Catalysed by 4-hydroxy-3-methylbut-2-en-1-yl diphosphate reductase: ispH.
- trans,trans-Farnesyl diphosphate => di-trans,poly-cis-Undecaprenyl diphosphate. trans,trans-Farnesyl diphosphate + 8 Isopentenyl diphosphate <=> di-trans,poly-cis-Undecaprenyl diphosphate + 8 Diphosphate (R06447, EC 2.5.1.31). Catalysed by undecaprenyl diphosphate synthase: uppS (BANAU_1607).
- trans,trans-Farnesyl diphosphate => all-trans-Heptaprenyl diphosphate. trans,trans-Farnesyl diphosphate + 4 Isopentenyl diphosphate <=> all-trans-Heptaprenyl diphosphate + 4 Diphosphate (R09247, EC 2.5.1.30). Catalysed by heptaprenyl diphosphate synthase component 1: hepS (BANAU_2243); heptaprenyl diphosphate synthase component 2: hepT (BANAU_2241).

Modules complete in this genome
- C10-C20 isoprenoid biosynthesis, bacteria (M00364)
- C5 isoprenoid biosynthesis, non-mevalonate pathway (M00096)
